A KEGG organism pathway
Organism: Bordetella sp. H567 (Prokaryotes > Bacteria > Betaproteobacteria > Bordetella)
Projected from a reference pathway through KEGG orthologs, so not all of it need apply to this organism.

## Reaction sequence 1 (genes listed for only part of it)
1) Phenylacetic acid => Phenylacetyl-CoA. ATP + Phenylacetic acid + CoA <=> AMP + Diphosphate + Phenylacetyl-CoA (R02539, EC 6.2.1.30). Catalysed by phenylacetate-CoA ligase: AKI39_16945.
2) Phenylacetyl-CoA => 2-(1,2-Epoxy-1,2-dihydrophenyl)acetyl-CoA. Phenylacetyl-CoA + Oxygen + NADPH + H+ <=> 2-(1,2-Epoxy-1,2-dihydrophenyl)acetyl-CoA + H2O + NADP+ (R09838, EC 1.14.13.149). Catalysed by ring-1,2-phenylacetyl-CoA epoxidase subunit PaaA: AKI39_16985; ring-1,2-phenylacetyl-CoA epoxidase subunit PaaB: paaB (AKI39_16980); ring-1,2-phenylacetyl-CoA epoxidase subunit PaaC: AKI39_16975; ring-1,2-phenylacetyl-CoA epoxidase subunit PaaD: AKI39_16970; ring-1,2-phenylacetyl-CoA epoxidase subunit PaaE: AKI39_16965.
3) 2-(1,2-Epoxy-1,2-dihydrophenyl)acetyl-CoA <=> 2-Oxepin-2(3H)-ylideneacetyl-CoA (R09837, EC 5.3.3.18). Catalysed by 2-(1,2-epoxy-1,2-dihydrophenyl)acetyl-CoA isomerase: AKI39_11255, AKI39_16955.
4) 2-Oxepin-2(3H)-ylideneacetyl-CoA => 3-Oxo-5,6-dehydrosuberyl-CoA semialdehyde. Reaction R09836. No gene is listed for this step.
5) 3-Oxo-5,6-dehydrosuberyl-CoA semialdehyde => 3-Oxo-5,6-dehydrosuberyl-CoA. Reaction R09820. No gene is listed for this step.
6) 3-Oxo-5,6-dehydrosuberyl-CoA => 5-Carboxy-2-pentenoyl-CoA. 3-Oxo-5,6-dehydrosuberyl-CoA + CoA <=> 5-Carboxy-2-pentenoyl-CoA + Acetyl-CoA (R09839, EC 2.3.1.223). Catalysed by 2-(1,2-epoxy-1,2-dihydrophenyl)acetyl-CoA isomerase: AKI39_11255, AKI39_16955.
7) 5-Carboxy-2-pentenoyl-CoA => (3S)-3-Hydroxyadipyl-CoA. 5-Carboxy-2-pentenoyl-CoA + H2O <=> (3S)-3-Hydroxyadipyl-CoA (R06942, EC 4.2.1.17). Catalysed by enoyl-CoA hydratase: AKI39_22680.
8) (3S)-3-Hydroxyadipyl-CoA => 3-Oxoadipyl-CoA. (3S)-3-Hydroxyadipyl-CoA + NAD+ <=> 3-Oxoadipyl-CoA + NADH + H+ (R06941, EC 1.1.1.157). Catalysed by 3-hydroxybutyryl-CoA dehydrogenase: AKI39_01540.
9) 3-Oxoadipyl-CoA => Succinyl-CoA. Reaction R00829. No gene is listed for this step.

## Further reactions
  trans-Cinnamate => cis-3-(3-Carboxyethenyl)-3,5-cyclohexadiene-1,2-diol. trans-Cinnamate + Oxygen + NADH + H+ <=> cis-3-(3-Carboxyethenyl)-3,5-cyclohexadiene-1,2-diol + NAD+ (R06783, EC 1.14.12.19). Catalysed by 3-phenylpropionate/trans-cinnamate dioxygenase ferredoxin reductase component: AKI39_09255, AKI39_11535; 3-phenylpropionate/trans-cinnamate dioxygenase ferredoxin component: AKI39_11540.
  Phenylpropanoate => cis-3-(Carboxy-ethyl)-3,5-cyclo-hexadiene-1,2-diol. Phenylpropanoate + Oxygen + NADH + H+ <=> cis-3-(Carboxy-ethyl)-3,5-cyclo-hexadiene-1,2-diol + NAD+ (R06782, EC 1.14.12.19). Catalysed by 3-phenylpropionate/trans-cinnamate dioxygenase ferredoxin reductase component: AKI39_09255, AKI39_11535; 3-phenylpropionate/trans-cinnamate dioxygenase ferredoxin component: AKI39_11540.
  Phenylacetyl-CoA => Phenylacetic acid. Phenylacetyl-CoA + H2O <=> Phenylacetic acid + CoA (R09840, EC 3.1.2.-). Catalysed by acyl-CoA thioesterase: AKI39_16950.
  Phenylpyruvate <=> L-Phenylalanine. L-Phenylalanine + 2-Oxoglutarate <=> Phenylpyruvate + L-Glutamate (R00694, EC 2.6.1.1, 2.6.1.57, 2.6.1.9). Catalysed by aspartate aminotransferase: AKI39_10135; histidinol-phosphate aminotransferase: AKI39_00575, AKI39_08585, AKI39_17150; aromatic-amino-acid transaminase: AKI39_15405.
  D-Phenylalanine => Phenylpyruvate. D-Phenylalanine + H2O + Quinone <=> Phenylpyruvate + Ammonia + Hydroquinone (R01374, EC 1.4.5.1). Catalysed by D-amino-acid dehydrogenase: AKI39_08465, AKI39_09540.
  Phenylpyruvate => 2-Hydroxyphenylacetate. Phenylpyruvate + Oxygen <=> 2-Hydroxyphenylacetate + CO2 (R01372, EC 1.13.11.27). Catalysed by 4-hydroxyphenylpyruvate dioxygenase: AKI39_19750.
  D-Phenylalanine <=> Phenylpyruvate. D-Phenylalanine + 2-Oxoglutarate <=> Phenylpyruvate + D-Glutamate (R01582, EC 2.6.1.21). Catalysed by D-alanine transaminase: AKI39_23495.
  2-Phenylacetamide => Phenylacetic acid. 2-Phenylacetamide + H2O <=> Phenylacetic acid + Ammonia (R02540, EC 3.5.1.4). Catalysed by amidase: AKI39_03705, AKI39_05745, AKI39_15745, AKI39_20570.
  L-Phenylalanine => Phenethylamine. L-Phenylalanine <=> Phenethylamine + CO2 (R00699, EC 4.1.1.28). Catalysed by aromatic-L-amino-acid/L-tryptophan decarboxylase: AKI39_06910.

The pathway described above: Phenylalanine metabolism - Bordetella sp. H567
KEGG pathway boh00360
Class: Metabolism > Amino acid metabolism
